Glycogen biosynthesis in Lachancea mirantina

Class: Glycan biosynthesis. Proteins placed by automatic annotation (unreviewed entries).

Member: glycogen(starch) synthase (EC 2.4.1.11). Genes: LAMI_0H11232G (A0A1G4KGZ7)
  [(1->4)-alpha-D-glucosyl](n) + UDP-alpha-D-glucose = [(1->4)-alpha-D-glucosyl](n+1) + UDP + H(+) [RHEA:18549]
Other members. Genes: LAMI_0E06458G (A0A1G4JLT9)
